MapMan bin: Protein translocation > chloroplast > thylakoid membrane Sec1 translocation system
Species: Avicennia marina
Database: MapMan bin assignment (PLAZA 5.0)
Identifier: 23.1.5
Parent bin: Protein translocation > chloroplast
Child terms with annotated genes: Protein translocation > chloroplast > thylakoid membrane Sec1 translocation system > component SecA1 (1); Protein translocation > chloroplast > thylakoid membrane Sec1 translocation system > component SecY1 (1); Protein translocation > chloroplast > thylakoid membrane Sec1 translocation system > component SecE1 (1)

Protein translocation > chloroplast > thylakoid membrane Sec1 translocation system > component SecA1 (1):
- MSTRG.21730

Protein translocation > chloroplast > thylakoid membrane Sec1 translocation system > component SecY1 (1):
MSTRG.6183

Protein translocation > chloroplast > thylakoid membrane Sec1 translocation system > component SecE1 (1):
- MSTRG.24738
